DTDP-L-rhamnose biosynthesis in Ancylobacter novellus DSM 506

Class: Carbohydrate biosynthesis. Proteins placed by automatic annotation (unreviewed entries).

Member: dTDP-4-dehydrorhamnose 3,5-epimerase (EC 5.1.3.13). Genes: Snov_0083 (D7A006)
  dTDP-4-dehydro-6-deoxy-alpha-D-glucose = dTDP-4-dehydro-beta-L-rhamnose [RHEA:16969]
Member: dTDP-4-dehydrorhamnose reductase (EC 1.1.1.133). Genes: Snov_0085 (D7A008)
  dTDP-beta-L-rhamnose + NADP(+) = dTDP-4-dehydro-beta-L-rhamnose + NADPH + H(+) [RHEA:21796]
